Protein homeostasis > ubiquitin-proteasome system > ubiquitin-fold protein conjugation > ubiquitin conjugation (ubiquitylation) > ubiquitin-ligase E3 activities > RBR-type E3 ligase activities > E3 ubiquitin ligase (ARA54)
Gossypium hirsutum, MapMan bin assignment (PLAZA 5.0)

Identifier: 19.2.2.1.4.4.2
Parent bin: Protein homeostasis > ubiquitin-proteasome system > ubiquitin-fold protein conjugation > ubiquitin conjugation (ubiquitylation) > ubiquitin-ligase E3 activities > RBR-type E3 ligase activities

Genes assigned to this bin (2):
- Gohir.A12G207300
- Gohir.D12G209700
